# Protein biosynthesis > translation initiation > Pre-Initiation Complex (PIC) module > eIF2 Met-tRNA binding factor activity > eIF2 Met-tRNA binding factor complex > component eIF2-alpha

Organism: Tripterygium wilfordii
Source: MapMan bin assignment (PLAZA 5.0)

Genes assigned to this bin (2):
- TWI73G0785
- TWI09G1197

Identifier: 17.4.1.2.1.1
Parent bin: Protein biosynthesis > translation initiation > Pre-Initiation Complex (PIC) module > eIF2 Met-tRNA binding factor activity > eIF2 Met-tRNA binding factor complex
